4-aminobutanoate degradation IV

Organism: Oropetium thomaeum
Source: OthomaeumCyc enzyme list, placed on PMN pathways by enzyme name (computationally predicted pathway/genome database)

Identifier: PWY-6473
Synonyms: GABA metabolism during fruit ripening; 4-aminobutyrate degradation IV; 4-aminobutanoic acid degradation IV
Pathway class: 4-Aminobutanoate Degradation
Evidence in the reference record: computational

Summary (from the reference record of this pathway):
General background: 4-aminobutyrate (syn. γ-aminobutyrate - GABA), a non-protein amino acid represents an important component of the free amino acid pool in plants [PMID 10529826]. It has been demonstrated that GABA is involved in many physiological incidents in plants such as stress protection, contribution to C:N balance, regulation of cytosolic pH, defense against pathogens, and a role of osmoregulation in the cell (for comprehensive review see [PMID 15003233]. In addition a new role has been attributed to GABA, the role of a signaling compound involved in plant glutamate regulation [PMID 14624837] [PMID 15003233]. About the pathway: The degradation of γ:-aminobutyrate (also referred to as GABA shunt) comprises basically three enzymatic steps, a decarboyxlation step from glutamate (compare L-glutamate degradation IV), a transamination step that converts GABA into succinic semialdehyde followed by a dehydrogenase that forms succinate. Succinate than may enter the TCA cycle II (plants and fungi) which is a central component of carbohydrate metabolism. The following enzyme, succinic semialdehyde dehydrogenase (SSADH) can catalyze the turnover of the semialdehyde to succinate either using NAD or NADP as cofactors. So far only the NAD-dependent succinic semialdehyde dehydrogenase has been identified and characterized in <Arabidopsis thaliana [PMID 12740438] [PMID 10517851]. Arabiodpsis mutants deficient in SSADH are characterized by the accumulation of reactive oxygen intermediates (ROI) that causes necrotic lesions and dwarfism. Moreover these plants accumulate γ-hydroxybutyrate a side product which may be the reason for observed aberrant phenotypes indicating a possible relationship between GABA shunt and the occurrence of ROI [PMID 15642352]. About This Pathway 4-aminobutanoate is a neurotransmitter inhibitor and is known to lower the blood pressure in humans [PMID 12627188]. The foods containing 4-aminobutanoate or GABA receives a lot of attention due to their known human health benefits. Wheat germ, wine and chocolate are some of the food products containing 4-aminobutanoate. Several plants synthesize GABA under stress conditions such as anaerobic conditions, low pH, low or high temperatures, darkness, and mechanical manipulation. GABA in plants provides protection against oxidative stress, and is also involved in pollen growth and development. Solanum lycopersicum plants have relatively higher levels of GABA [PMID 17955994], the molecular mechanism underlying GABA accumulation and catabolism is only now being revealed with several enzymes in this pathways being cloned and characterized [PMID 18713763]. It is currently assumed that the main GABA transaminase in plants utilizes pyruvate rather than 2-ketoglutarate. In Arabidopsis thaliana, only the AT3G22200-LER gene, which encodes a pyruvate-dependent transminase (GABA-TP), have been isolated. In an in vitro study, recombinant Arabidopsis GABA-TP used pyruvate and glyoxylate but not 2;-ketoglutarate as an amine acceptor. The GABA contents in flowers of an Arabidopsis GABA-TP-disrupted mutant were 100-fold higher than those measured in wild-type plants [PMID 12859897]. Transaminase activity has also been studied in soybean seeds, rice roots, tobacco leaves, radish mature leaves, tomato leaves and potato tubers, and in all of these cases, pyruvate-dependent activities were 1.2-19 times higher than 2-ketoglutarate-dependent activities [PMID 16658005, 16663565]. The dehydrogenases studied from plants so far appear to prefer NAD [PMID 18713763].

Reactions in order:
1. 4-aminobutanoate + pyruvate => succinate semialdehyde + L-alanine (EC 2.6.1.96; RXN-6902)
   enzyme: gamma aminobutyrate transaminase, encoded by Oropetium_20150105_14001, Oropetium_20150105_01684
2. succinate semialdehyde + H2O + NAD+ => succinate + NADH + 2 H+ (EC 1.2.1.24; SUCCINATE-SEMIALDEHYDE-DEHYDROGENASE-RXN)
   enzyme: succinate semialdehyde dehydrogenase (NAD+), encoded by Oropetium_20150105_18338

Genes (3): Oropetium_20150105_14001, Oropetium_20150105_01684, Oropetium_20150105_18338
